RNA biosynthesis > RNA polymerase II-dependent transcription > transcription initiation > basal transcription factor (TFIIb)
Ceratophyllum demersum, MapMan bin assignment (PLAZA 5.0)

Identifier: 15.3.3.2
Parent bin: RNA biosynthesis > RNA polymerase II-dependent transcription > transcription initiation

Genes assigned to this bin (2):
- CDE02G3001
- CDE08G0878
